Organism: Saccharum spontaneum
Source: MapMan bin assignment (PLAZA 5.0)

Subgroup 1 (19):
Sspon.02G0004300-1A, Sspon.02G0045710-1B, Sspon.08G0006320-2B, Sspon.03G0021910-1A, Sspon.01G0011540-1A, Sspon.04G0015540-3P, Sspon.01G0011540-1P, Sspon.03G0021880-2B, Sspon.07G0011890-2D, Sspon.02G0045710-2D, Sspon.08G0006320-1A, Sspon.01G0011540-2P, Sspon.08G0006320-3C, Sspon.07G0011890-1A, Sspon.01G0011540-2C, Sspon.03G0021910-2B, Sspon.02G0004300-1P, Sspon.03G0021910-3D, Sspon.01G0011540-3D

Subgroup 2 (1):
Sspon.01G0001110-2B

Subgroup 3 (5):
Sspon.02G0008890-2C, Sspon.02G0008890-1P, Sspon.02G0021080-1P, Sspon.02G0008890-3D, Sspon.02G0008890-1A

Subgroup 4 (9):
Sspon.03G0015390-1A, Sspon.03G0015390-1P, Sspon.07G0009700-2B, Sspon.07G0009700-4D, Sspon.07G0009700-1P, Sspon.03G0015390-2P, Sspon.03G0015390-3C, Sspon.07G0031570-1C, Sspon.07G0009700-1A

MapMan bin: Lipid metabolism > lipid degradation > phospholipase activities > phospholipase D activities
Identifier: 5.7.2.4
Parent bin: Lipid metabolism > lipid degradation > phospholipase activities
Child terms with annotated genes: Lipid metabolism > lipid degradation > phospholipase activities > phospholipase D activities > phospholipase D (PLD-alpha) (19); Lipid metabolism > lipid degradation > phospholipase activities > phospholipase D activities > phospholipase D (PLD-beta/gamma) (1); Lipid metabolism > lipid degradation > phospholipase activities > phospholipase D activities > phospholipase D (PLD-delta) (5); Lipid metabolism > lipid degradation > phospholipase activities > phospholipase D activities > phospholipase D (PLD-zeta) (9)
